Edwardsiella ictaluri STU22726

Carbohydrate-active enzymes of this genome, by CAZy family (locus or protein name [GenBank protein]).
Taxonomy ID: 67780
Lineage: cellular organisms; Bacteria; Pseudomonadati; Pseudomonadota; Gammaproteobacteria; Enterobacterales; Hafniaceae; Edwardsiella
Glycoside Hydrolases (GH) in 32 proteins; GlycosylTransferases (GT) in 32 proteins; Polysaccharide Lyases (PL) in 2 proteins; Carbohydrate Esterases (CE) in 3 proteins; Carbohydrate-Binding Modules (CBM) in 7 proteins

GH1 (1): STU22726_29770 (fragment) [BEI10646.1]
GH2 (1): STU22726_30190 (UidA) [BEI10688.1]
GH3 (3): STU22726_28490 (fragment) [BEI10518.1]; STU22726_23560 (BglX) [BEI10025.1]; STU22726_16340 (NagZ) [BEI09303.1]
GH4 (2): STU22726_16080 (MelA) [BEI09277.1]; STU22726_30110 [BEI10680.1]
GH8 (1): STU22726_33220 (BcsZ) [BEI10991.1]
GH13 (1): STU22726_19150 [BEI09584.1]
GH18+GH18+GH18 (1): STU22726_19430 (fragment) [BEI09612.1]
GH20 (1): STU22726_25760 [BEI10245.1]
GH23 (6): STU22726_26180 [BEI10287.1]; STU22726_08850 [BEI08554.1]; STU22726_15750 [BEI09244.1]; STU22726_05750 (SltY) [BEI08244.1]; STU22726_08090 (MltF) [BEI08478.1]; STU22726_03040 (MltC) [BEI07973.1]
GH23+CBM50+CBM50 (1): STU22726_28130 (MltD) [BEI10482.1]
GH73 (1): STU22726_12360 (FlgJ) [BEI08905.1]
GH77 (1): STU22726_32410 (MalQ) [BEI10910.1]
GH102 (1): STU22726_07460 (MltA) [BEI08415.1]
GH103 (1): STU22726_24720 (MltB) [BEI10141.1]
GH105 (1): STU22726_24920 [BEI10161.1]
GH108 (2): STU22726_20210 [BEI09690.1]; STU22726_18070 [BEI09476.1]
GH154 (1): STU22726_24890 [BEI10158.1]
GH186 (1): STU22726_11580 [BEI08827.1]
GHnc (2): STU22726_02460 (fragment) [BEI07915.1]; STU22726_20960 (MltG) [BEI09765.1]
GT2 (3): STU22726_00520 [BEI07721.1]; STU22726_12910 (ArnC) [BEI08960.1]; STU22726_11590 (MdoH) [BEI08828.1]
GT4 (6): STU22726_00540 [BEI07723.1]; STU22726_00550 [BEI07724.1]; STU22726_00590 [BEI07728.1]; STU22726_11930 (fragment) [BEI08862.1]; STU22726_11920 [BEI08861.1]; STU22726_11940 (fragment) [BEI08863.1]
GT5 (1): STU22726_32460 (GlgA) [BEI10915.1]
GT9 (3): STU22726_00600 (RfaC) [BEI07729.1]; STU22726_00610 (RfaF) [BEI07730.1]; STU22726_00560 (RfaQ) [BEI07725.1]
GT19 (1): STU22726_07770 (LpxB) [BEI08446.1]
GT25 (3): STU22726_11910 (LsgD) [BEI08860.1]; STU22726_22560 [BEI09925.1]; STU22726_22600 [BEI09929.1]
GT26 (1): STU22726_00910 (WecG) [BEI07760.1]
GT28 (1): STU22726_06740 (MurG) [BEI08343.1]
GT30 (1): STU22726_00530 (WaaA) [BEI07722.1]
GT35 (2): STU22726_32400 (MalP) [BEI10909.1]; STU22726_32470 (GlgP) [BEI10916.1]
GT51 (3): STU22726_32030 (MrcA) [BEI10872.1]; STU22726_05640 (MtgA) [BEI08233.1]; STU22726_07290 (MrcB) [BEI08398.1]
GT52 (1): STU22726_11990 [BEI08868.1]
GT56 (1): STU22726_00890 [BEI07758.1]
GT73 (1): STU22726_23540 [BEI10023.1]
GT83 (1): STU22726_12940 (ArnT) [BEI08963.1]
GT119 (2): STU22726_26080 (MrdB) [BEI10277.1]; STU22726_06730 (FtsW) [BEI08342.1]
GT120 (1): STU22726_00900 (WzyE) [BEI07759.1]
PL8 (2): STU22726_28990 [BEI10568.1]; STU22726_29000 [BEI10569.1]
CE9 (2): STU22726_24930 (Naga_1) [BEI10162.1]; STU22726_25820 (Naga_2) [BEI10251.1]
CE11 (1): STU22726_06800 (LpxC) [BEI08349.1]
CBM34+GH13 (1): STU22726_09550 (MalZ) [BEI08624.1]
CBM48+GH13 (2): STU22726_32430 (GlgB) [BEI10912.1]; STU22726_32440 (GlgX) [BEI10913.1]
CBM50 (2): STU22726_28570 (NlpD) [BEI10526.1]; STU22726_14500 (MepM) [BEI09119.1]
CBM50+CBM50 (1): STU22726_03770 (AmiB) [BEI08046.1]